Glyoxylate cycle in Caulobacter vibrioides OR37

Class: Carbohydrate metabolism. Proteins placed by automatic annotation (unreviewed entries).

Sub-pathway: (S)-malate from isocitrate
Step 2 of 2: malate synthase (EC 2.3.3.9). Genes: OR37_01545 (R0EAW0)
  glyoxylate + acetyl-CoA + H2O = (S)-malate + CoA + H(+) [RHEA:18181]
